# Carbon fixation in photosynthetic organisms - Fuscovulum ytuae
KEGG pathway fyt00710
Organism: Fuscovulum ytuae (Prokaryotes > Bacteria > Alphaproteobacteria > Fuscovulum)
Genes are placed on KEGG's reference pathway by orthology. The organism may not use every step.
Only part of this genome's gene assignments is listed here.
Class: Metabolism > Energy metabolism

CAM (Crassulacean acid metabolism), light (module M00169, complete in this genome):
(1) (S)-Malate <=> Pyruvate + CO2. (S)-Malate + NADP+ <=> Pyruvate + CO2 + NADPH + H+ (R00216, EC 1.1.1.40). Catalysed by malate dehydrogenase (oxaloacetate-decarboxylating)(NADP+): QF092_18480.
(2) Pyruvate => Phosphoenolpyruvate. ATP + Pyruvate + Orthophosphate <=> AMP + Phosphoenolpyruvate + Diphosphate (R00206, EC 2.7.9.1). Catalysed by pyruvate, orthophosphate dikinase: QF092_00190.

Reductive pentose phosphate cycle (Calvin cycle) (module M00165, partly present):
(1) CO2 + D-Ribulose 1,5-bisphosphate => 3-Phospho-D-glycerate. Reaction R00024.
(2) 3-Phospho-D-glycerate => 3-Phospho-D-glyceroyl phosphate. ATP + 3-Phospho-D-glycerate <=> ADP + 3-Phospho-D-glyceroyl phosphate (R01512, EC 2.7.2.3). Catalysed by phosphoglycerate kinase: QF092_04510.
(3) 3-Phospho-D-glyceroyl phosphate => D-Glyceraldehyde 3-phosphate. D-Glyceraldehyde 3-phosphate + Orthophosphate + NAD+ <=> 3-Phospho-D-glyceroyl phosphate + NADH + H+ (R01061, EC 1.2.1.12). Catalysed by glyceraldehyde 3-phosphate dehydrogenase (phosphorylating): gap (QF092_03555), gap (QF092_03565), QF092_10340.
(4) D-Glyceraldehyde 3-phosphate <=> Glycerone phosphate (R01015, EC 5.3.1.1). Catalysed by triosephosphate isomerase (TIM): tpiA (QF092_02310).
(5) D-Glyceraldehyde 3-phosphate + Glycerone phosphate => D-Fructose 1,6-bisphosphate. D-Fructose 1,6-bisphosphate <=> Glycerone phosphate + D-Glyceraldehyde 3-phosphate (R01068, EC 4.1.2.13). Catalysed by fructose-bisphosphate aldolase, class II: QF092_05225; fructose-bisphosphate aldolase, class I: QF092_04515.
(6) D-Fructose 1,6-bisphosphate => D-Fructose 6-phosphate. D-Fructose 1,6-bisphosphate + H2O <=> D-Fructose 6-phosphate + Orthophosphate (R00762, EC 3.1.3.11). Catalysed by fructose-1,6-bisphosphatase II / sedoheptulose-1,7-bisphosphatase: glpX (QF092_08590).
(7) D-Fructose 6-phosphate + D-Glyceraldehyde 3-phosphate <=> D-Erythrose 4-phosphate + D-Xylulose 5-phosphate (R01067, EC 2.2.1.1). Catalysed by transketolase: tkt (QF092_03575).
(8) D-Erythrose 4-phosphate + Glycerone phosphate => Sedoheptulose 1,7-bisphosphate. Sedoheptulose 1,7-bisphosphate <=> Glycerone phosphate + D-Erythrose 4-phosphate (R01829, EC 4.1.2.13). Catalysed by fructose-bisphosphate aldolase, class II: QF092_05225; fructose-bisphosphate aldolase, class I: QF092_04515.
(9) From the product of step 7: D-Erythrose 4-phosphate + D-Fructose 6-phosphate => Sedoheptulose 7-phosphate + D-Glyceraldehyde 3-phosphate. Sedoheptulose 7-phosphate + D-Glyceraldehyde 3-phosphate <=> D-Erythrose 4-phosphate + D-Fructose 6-phosphate (R08575, EC 2.2.1.2). Catalysed by transaldolase: fsa (QF092_16560).
(10) From the product of step 8: Sedoheptulose 1,7-bisphosphate => Sedoheptulose 7-phosphate. Sedoheptulose 1,7-bisphosphate + H2O <=> Sedoheptulose 7-phosphate + Orthophosphate (R01845, EC 3.1.3.11, 3.1.3.37). Catalysed by fructose-1,6-bisphosphatase II / sedoheptulose-1,7-bisphosphatase: glpX.
(11) Sedoheptulose 7-phosphate + D-Glyceraldehyde 3-phosphate <=> D-Ribose 5-phosphate + D-Xylulose 5-phosphate (R01641, EC 2.2.1.1). Catalysed by transketolase: tkt.
(12) D-Ribose 5-phosphate <=> D-Ribulose 5-phosphate (R01056, EC 5.3.1.6). Catalysed by ribose 5-phosphate isomerase A: rpiA (QF092_08290).
(13) From the product of step 11: D-Xylulose 5-phosphate => D-Ribulose 5-phosphate. D-Ribulose 5-phosphate <=> D-Xylulose 5-phosphate (R01529, EC 5.1.3.1). Catalysed by ribulose-phosphate 3-epimerase: rpe (QF092_04020).
(14) D-Ribulose 5-phosphate => D-Ribulose 1,5-bisphosphate. Reaction R01523.

Further reactions:
Oxaloacetate => (S)-Malate. (S)-Malate + NAD+ <=> Oxaloacetate + NADH + H+ (R00342, EC 1.1.1.37). Catalysed by malate dehydrogenase: mdh (QF092_08925).
Oxaloacetate => Phosphoenolpyruvate. ATP + Oxaloacetate <=> ADP + Phosphoenolpyruvate + CO2 (R00341, EC 4.1.1.49). Catalysed by phosphoenolpyruvate carboxykinase (ATP): QF092_15430.

Modules complete in this genome:
CAM (Crassulacean acid metabolism), light (M00169)
